Organism: Oropetium thomaeum
Source: OthomaeumCyc enzyme list, placed on PMN pathways by enzyme name (computationally predicted pathway/genome database)

Reaction steps:
1. L-cysteine + hydrogen cyanide => hydrogen sulfide + 3-cyano-L-alanine + H+ (EC 4.4.1.9)
   enzyme: beta-cyanoalanine synthase, encoded by Oropetium_20150105_25674

Genes (1): Oropetium_20150105_25674

Pathway name: cyanide degradation

Identifier: P401-PWY
Pathway class: Degradation/Utilization/Assimilation - Other
Linked pathways: 3-cyano-L-alanine -> cyanide detoxification I; hydrogen cyanide -> ethylene biosynthesis I (plants)
Evidence in the reference record: experimental
References: PMID 10889265, 16593463, 5784950

Summary (from the reference record of this pathway):
General background: Cyanide is a byproduct of the biosynthesis of the plant hormone ethylene. The oxidation of the immediate precursor of ethylene, i.e. 1-aminocyclopropane-1-carboxylic acid produces cyanide which is converted to β-cyanoalanine [PMID 16593463] which is channeled towards asparagine biosynthesis (see cyanide detoxification I). β-cyanoalanine has also been found to be an effective defense molecule against a variety of predators [PMID 5784950]. About the pathway: Because of the catalytic activity of β-cyanoalanine synthase cyanide does not accumulate in plants but is metabolized and directed towards the formation of L-asparagine. The enzyme catalyzing the formation of the non-protein amino acid beta-cyanoalanine from cysteine and cyanide, i.e. β-cyanoalanine synthase has been partially purified and characterized in spinach and <Arabidopsis thaliana [PMID 10889265].
